Glycolysis in Nocardioides pocheonensis

Class: Carbohydrate degradation. Proteins placed by automatic annotation (unreviewed entries).

Sub-pathway: D-glyceraldehyde 3-phosphate and glycerone phosphate from D-glucose
Step 2 of 4: glucose-6-phosphate isomerase (EC 5.3.1.9). Genes: pgi (EFL26_15060, A0A3N0GPZ6)
  alpha-D-glucose 6-phosphate = beta-D-fructose 6-phosphate [RHEA:11816]
Step 3 of 4: diphosphate--fructose-6-phosphate 1-phosphotransferase (EC 2.7.1.90). Genes: pfp (EFL26_07085, A0A3N0GTY3)
  beta-D-fructose 6-phosphate + diphosphate = beta-D-fructose 1,6-bisphosphate + phosphate + H(+) [RHEA:13613]
Step 4 of 4: fructose-bisphosphate aldolase (EC 4.1.2.13). Genes: EFL26_09450 (A0A3N0GRY4)
  beta-D-fructose 1,6-bisphosphate = D-glyceraldehyde 3-phosphate + dihydroxyacetone phosphate [RHEA:14729]

Sub-pathway: D-glyceraldehyde 3-phosphate from glycerone phosphate
Step 1 of 1: triose-phosphate isomerase (EC 5.3.1.1). Genes: tpiA (EFL26_15030, A0A3N0GQ00)
  D-glyceraldehyde 3-phosphate = dihydroxyacetone phosphate [RHEA:18585]

Sub-pathway: pyruvate from D-glyceraldehyde 3-phosphate
Step 2 of 5: phosphoglycerate kinase (EC 2.7.2.3). Genes: pgk (EFL26_15025, A0A3N0GPA6)
  (2R)-3-phosphoglycerate + ATP = (2R)-3-phospho-glyceroyl phosphate + ADP [RHEA:14801]
Step 3 of 5: phosphoglycerate mutase (2,3-diphosphoglycerate-dependent) (EC 5.4.2.11); phosphoglycerate mutase (2,3-diphosphoglycerate-independent) (EC 5.4.2.12). Genes: gpmA (EFL26_00665, A0A3N0GYP7)
  (2R)-2-phosphoglycerate = (2R)-3-phosphoglycerate [RHEA:15901]
Step 4 of 5: phosphopyruvate hydratase (EC 4.2.1.11). Genes: eno (EFL26_00385, A0A3N0H080)
  (2R)-2-phosphoglycerate = phosphoenolpyruvate + H2O [RHEA:10164]
Step 5 of 5: pyruvate kinase (EC 2.7.1.40). Genes: pyk (EFL26_07615, A0A3N0GV48)
  pyruvate + ATP = phosphoenolpyruvate + ADP + H(+) [RHEA:18157]
